Protein biosynthesis > organelle machinery > plastidial ribosome > large ribosomal subunit proteome > component psRPL29
Lotus japonicus, MapMan bin assignment (PLAZA 5.0)

Identifier: 17.7.2.1.25
Parent bin: Protein biosynthesis > organelle machinery > plastidial ribosome > large ribosomal subunit proteome

Genes assigned to this bin (1):
- Lj4g0027302
